Metabolic network seed_Seed208964_1 of Pseudomonas aeruginosa (strain ATCC 15692 / DSM 22644 / CIP 104116 / JCM 14847 / LMG 12228 / 1C / PRS 101 / PAO1): one group of reactions.

- protoheme ferro-lyase (protoporphyrin-forming) (rxn00224): Protoporphyrin + Fe(2+) <=> heme b + 2 H(+) [cytoplasm]. Genes: peg.4654
- S-Adenosyl-L-methionine:uroporphyrin-III C-methyltransferase (rxn02056): siroheme + 2 H(+) <=> Fe(2+) + sirohydrochlorin [cytoplasm]. Genes: peg.2611

Group: Lyases: other lyases (EC 4.99)
